Glycosylphosphatidylinositol-anchor biosynthesis in Anopheles merus

Class: Glycolipid biosynthesis. Proteins placed by automatic annotation (unreviewed entries).

Member. Genes: AMEM005640 (A0A182UY32)
  [ribosomal protein uS12]-L-proline + 2-oxoglutarate + O2 = [ribosomal protein uS12]-(3S)-3-hydroxy-L-proline + succinate + CO2 [RHEA:54156]
Other members. Genes: AMEM000606 (A0A182UMW5), AMEM003195 (A0A182UT63), AMEM004016 (A0A182UUT0), AMEM004193 (A0A182UV55), AMEM006712 (A0A182V0A9), AMEM008804 (A0A182V4P7), AMEM011125 (A0A182V9F8), AMEM011168 (A0A182V9J1), AMEM014033 (A0A182VFC2), AMEM014260 (A0A182VFU0), AMEM015719 (A0A182VIV4), AMEM015888 (A0A182VJ74), AMEM019463 (A0A340TB95)
